A KEGG organism pathway
Organism: Tetranychus urticae (two-spotted spider mite) (Eukaryotes > Animals > other Arthropods > Chelicerates)
Genes are placed on KEGG's reference pathway by orthology. The organism may not use every step.

Interactions and regulation (reference wiring, genes placed by orthology):
- raptor binds mTor.
- mTor binds Lst8.
- The complex of raptor + mTor + Lst8 inhibits the complex of 107359519 [ULK2]/107359608 [ULK2] + Atg13 + Atg101/107370700 [ATG101] by phosphorylation.
- The complex of raptor + mTor + Lst8 activates Tap42.
- Tap42 activates mts.
- mts inhibits the complex of 107359519 [ULK2]/107359608 [ULK2] + Atg13 + Atg101/107370700 [ATG101] by dephosphorylation.
- 107359519 [ULK2]/107359608 [ULK2] activates Atg13.
- Atg13 binds Atg101/107370700 [ATG101].
- Pi3K59F activates 1-Phosphatidyl-D-myo-inositol by phosphorylation.
- Atg10 activates Atg12.
- Atg5 binds Atg12.
- The complex of Atg12 + Atg5 indirectly activates Atg8a/107365296 [GABARAP].
- The complex of Atg12 + Atg5 activates Atg3.
- Atg3 activates Atg8a/107365296 [GABARAP].
- Atg4b group (Atg4b, Atg4a, 107367348 [ATG4], 107369704 [ATG4]) activates Atg8a/107365296 [GABARAP].
- Atg4b group inhibits the complex of Atg8a/107365296 [GABARAP] + Phosphatidylethanolamine.
- Atg7 activates Atg12 and Atg8a/107365296 [GABARAP].

Genes:
- raptor (107368329): regulatory-associated protein of mTOR isoform X1 [K07204]
- mTor (107359769): serine/threonine-protein kinase mTOR [K07203; EC 2.7.11.1]
- Lst8 (107361764): target of rapamycin complex subunit lst8 [K08266]
- 107359519: serine/threonine-protein kinase ULK2 [K08269; EC 2.7.11.1]
- 107359608: serine/threonine-protein kinase ULK2 [K08269; EC 2.7.11.1]
- Atg13 (107359192): autophagy-related protein 13 homolog isoform X1 [K08331]
- Atg101 (107360748): autophagy-related protein 101 [K19730]
- 107370700: autophagy-related protein 101 [K19730]
- Tap42 (107366988): immunoglobulin-binding protein 1b [K17606]
- mts (107362015): serine/threonine-protein phosphatase 2A catalytic subunit beta isoform [K04382; EC 3.1.3.16]
- Atg9 (107368518): autophagy-related protein 9A [K17907]
- Atg2 (107367936): autophagy-related protein 2 homolog A [K17906]
- 107364192: WD repeat domain phosphoinositide-interacting protein 1 [K17908]
- 107364514: WD repeat domain phosphoinositide-interacting protein 2 isoform X2 [K17908]
- Atg6 (107364077): beclin-1 [K08334]
- Pi3K59F (107364881): phosphatidylinositol 3-kinase catalytic subunit type 3 [K00914; EC 2.7.1.137]
- Vps15 (107364013): phosphoinositide 3-kinase regulatory subunit 4 [K08333; EC 2.7.11.1]
- Atg12 (107365151): autophagy protein 12-like [K08336]
- Atg5 (107363675): autophagy protein 5 [K08339]
- Atg7 (107359702): ubiquitin-like modifier-activating enzyme ATG7 isoform X1 [K08337]
- Atg10 (112538472): ubiquitin-like-conjugating enzyme ATG10 [K17888]
- Atg3 (107370083): ubiquitin-like-conjugating enzyme ATG3 [K08343]
- Atg8a (107365593): gamma-aminobutyric acid receptor-associated protein [K08341]
- 107365296: gamma-aminobutyric acid receptor-associated protein-like 2 [K08341]
- Atg4b (107362051): cysteine protease ATG4D [K08342; EC 3.4.22.-]
- Atg4a (107361669): cysteine protease ATG4B isoform X1 [K08342; EC 3.4.22.-]
- 107367348: cysteine protease ATG4B [K08342; EC 3.4.22.-]
- 107369704: cysteine protease ATG4D-like [K08342; EC 3.4.22.-]

Name of this pathway: Autophagy - other - Tetranychus urticae (two-spotted spider mite)
KEGG pathway tut04136
Class: Cellular Processes > Transport and catabolism
